A KEGG organism pathway
Organism: Thermostichus vulcanus (Prokaryotes > Bacteria > Cyanobacteriota > Thermostichus)
Genes are placed on KEGG's reference pathway by orthology. The organism may not use every step.

[Reaction sequence 1]
1. Lycopene <=> gamma-Carotene (R05341, EC 5.5.1.19). Catalysed by lycopene cyclase CruA: NIES2134_101460.
2. gamma-Carotene <=> beta-Carotene (R03824, EC 5.5.1.19). Catalysed by lycopene cyclase CruA: NIES2134_101460.
3. beta-Carotene => beta-Cryptoxanthin. beta-Carotene + 2 Reduced ferredoxin + H+ + Oxygen <=> beta-Cryptoxanthin + 2 Oxidized ferredoxin + H2O (R07558, EC 1.14.13.-). Catalysed by beta-carotene hydroxylase: crtR (NIES2134_118290).
4. beta-Cryptoxanthin => Zeaxanthin. beta-Cryptoxanthin + 2 Reduced ferredoxin + H+ + Oxygen <=> Zeaxanthin + 2 Oxidized ferredoxin + H2O (R07559, EC 1.14.13.-). Catalysed by beta-carotene hydroxylase: crtR.

[Reaction sequence 2 (genes listed for only part of it)]
1. Geranylgeranyl diphosphate => Prephytoene diphosphate. 2 Geranylgeranyl diphosphate <=> Diphosphate + Prephytoene diphosphate (R02065, EC 2.5.1.32). Catalysed by 15-cis-phytoene synthase: pys (NIES2134_114770).
2. Prephytoene diphosphate => 15-cis-Phytoene. Prephytoene diphosphate <=> Diphosphate + 15-cis-Phytoene (R04218, EC 2.5.1.32). Catalysed by 15-cis-phytoene synthase: pys.
3. 15-cis-Phytoene => 15,9'-dicis-Phytofluene. 15-cis-Phytoene + Plastoquinone <=> 15,9'-dicis-Phytofluene + Plastoquinol (R09653, EC 1.3.5.5). Catalysed by 15-cis-phytoene desaturase: pds (NIES2134_114780).
4. 15,9'-dicis-Phytofluene => 9,15,9'-tricis-zeta-Carotene. 15,9'-dicis-Phytofluene + Plastoquinone <=> 9,15,9'-tricis-zeta-Carotene + Plastoquinol (R09654, EC 1.3.5.5). Catalysed by 15-cis-phytoene desaturase: pds.
5. 9,15,9'-tricis-zeta-Carotene <=> 9,9'-dicis-zeta-Carotene (R09655, EC 5.2.1.12). Catalysed by zeta-carotene isomerase: NIES2134_123860.
6. 9,9'-dicis-zeta-Carotene => 7,9,9'-tricis-Neurosporene. 9,9'-dicis-zeta-Carotene + Quinone <=> 7,9,9'-tricis-Neurosporene + Hydroquinone (R09656, EC 1.3.5.6). Catalysed by zeta-carotene desaturase: crtQ (NIES2134_100610).
7. 7,9,9'-tricis-Neurosporene => 7,9,7',9'-tetracis-Lycopene. 7,9,9'-tricis-Neurosporene + Quinone <=> 7,9,7',9'-tetracis-Lycopene + Hydroquinone (R09658, EC 1.3.5.6). Catalysed by zeta-carotene desaturase: crtQ.
8. 7,9,7',9'-tetracis-Lycopene => Lycopene. Reaction R07512. No gene is listed for this step.
9. From the product of step 2: 15-cis-Phytoene => all-trans-Phytofluene. Reaction R09692. No gene is listed for this step.
10. all-trans-Phytofluene => all-trans-zeta-Carotene. all-trans-Phytofluene + Acceptor <=> all-trans-zeta-Carotene + Reduced acceptor (R04787, EC 1.3.5.5). Catalysed by 15-cis-phytoene desaturase: pds.
11. all-trans-zeta-Carotene => all-trans-Neurosporene. all-trans-zeta-Carotene + Reduced acceptor + Oxygen <=> all-trans-Neurosporene + 2 H2O + Acceptor (R04798, EC 1.3.5.6). Catalysed by zeta-carotene desaturase: crtQ.
12. all-trans-Neurosporene => Lycopene. all-trans-Neurosporene + Reduced acceptor + Oxygen <=> Lycopene + Acceptor + 2 H2O (R04800, EC 1.3.5.6). Catalysed by zeta-carotene desaturase: crtQ.

[Further reactions]
Prephytoene diphosphate => 15-cis-Phytoene. Prephytoene diphosphate <=> all-trans-Phytoene + Diphosphate (R07270, EC 2.5.1.32). Catalysed by 15-cis-phytoene synthase: pys.
15-cis-Phytoene => all-trans-Phytofluene. all-trans-Phytoene + Acceptor <=> all-trans-Phytofluene + Reduced acceptor (R04786, EC 1.3.5.5). Catalysed by 15-cis-phytoene desaturase: pds.
(2'S)-Deoxymyxol 2'-alpha-L-fucoside <=> (3R,2'S)-Myxol 2'-alpha-L-fucoside (R07556, EC 1.14.13.-). Catalysed by beta-carotene hydroxylase: crtR.
(2'S)-Deoxymyxol 2'-(2,4-di-O-methyl-alpha-L-fucoside) <=> (3R,2'S)-Myxol 2'-(2,4-di-O-methyl-alpha-L-fucoside) (R07554, EC 1.14.13.-). Catalysed by beta-carotene hydroxylase: crtR.
Echinenone => 3'-Hydroxyechinenone. Echinenone + 2 Reduced ferredoxin + H+ + Oxygen <=> 3'-Hydroxyechinenone + 2 Oxidized ferredoxin + H2O (R07561, EC 1.14.13.-). Catalysed by beta-carotene hydroxylase: crtR.

The pathway described above: Carotenoid biosynthesis - Thermostichus vulcanus
KEGG pathway tvn00906
Class: Metabolism > Metabolism of terpenoids and polyketides

[Modules complete in this genome]
Zeaxanthin biosynthesis, lycopene => beta-carotene => zeaxanthin (M01045)
